A KEGG organism pathway
Organism: Acetobacterium wieringae (Prokaryotes > Bacteria > Clostridia > Acetobacterium)
Projected from a reference pathway through KEGG orthologs, so not all of it need apply to this organism.
Only part of this genome's gene assignments is listed here.

## Reaction sequence 1
1) L-Aspartate => 4-Phospho-L-aspartate. ATP + L-Aspartate <=> ADP + 4-Phospho-L-aspartate (R00480, EC 2.7.2.4). Catalysed by aspartate kinase: CHL1_000258, CHL1_001864.
2) 4-Phospho-L-aspartate => L-Aspartate 4-semialdehyde. L-Aspartate 4-semialdehyde + Orthophosphate + NADP+ <=> 4-Phospho-L-aspartate + NADPH + H+ (R02291, EC 1.2.1.11). Catalysed by aspartate-semialdehyde dehydrogenase: CHL1_001861.
3) L-Aspartate 4-semialdehyde <=> L-Homoserine. L-Homoserine + NAD+ <=> L-Aspartate 4-semialdehyde + NADH + H+ (R01773, EC 1.1.1.3). Catalysed by homoserine dehydrogenase: CHL1_000257. Alternatively: L-Homoserine + NADP+ <=> L-Aspartate 4-semialdehyde + NADPH + H+ (R01775, EC 1.1.1.3). Catalysed by homoserine dehydrogenase: CHL1_000257.
4) L-Homoserine => O-Phospho-L-homoserine. ATP + L-Homoserine <=> ADP + O-Phospho-L-homoserine (R01771, EC 2.7.1.39). Catalysed by homoserine kinase: thrB (CHL1_000255).
5) O-Phospho-L-homoserine => L-Threonine. O-Phospho-L-homoserine + H2O <=> L-Threonine + Orthophosphate (R01466, EC 4.2.3.1). Catalysed by threonine synthase: thrC (CHL1_000256).

## Reaction sequence 2 (genes listed for only part of it)
1) 3-Phospho-D-glycerate <=> 3-Phosphonooxypyruvate. 3-Phospho-D-glycerate + NAD+ <=> 3-Phosphonooxypyruvate + NADH + H+ (R01513, EC 1.1.1.95). Catalysed by D-3-phosphoglycerate dehydrogenase / 2-oxoglutarate reductase: CHL1_000691.
2) 3-Phosphonooxypyruvate <=> O-Phospho-L-serine. O-Phospho-L-serine + 2-Oxoglutarate <=> 3-Phosphonooxypyruvate + L-Glutamate (R04173, EC 2.6.1.52). Catalysed by phosphoserine aminotransferase: serC (CHL1_000690).
3) O-Phospho-L-serine => L-Serine. Reaction R00582.

## Reaction sequence 3 (genes listed for only part of it)
1) Glycine + Lipoylprotein <=> [Protein]-S8-aminomethyldihydrolipoyllysine + CO2 (R03425, EC 1.4.4.2). Catalysed by glycine cleavage system P protein (glycine dehydrogenase) subunit 1: gcvPA (CHL1_000366); glycine cleavage system P protein (glycine dehydrogenase) subunit 2: gcvPB (CHL1_000367).
2) [Protein]-S8-aminomethyldihydrolipoyllysine + Tetrahydrofolate => Dihydrolipoylprotein + 5,10-Methylenetetrahydrofolate + Ammonia. Reaction R04125.
3) Dihydrolipoylprotein => Lipoylprotein. Dihydrolipoylprotein + NAD+ <=> Lipoylprotein + NADH + H+ (R03815, EC 1.8.1.4). Catalysed by dihydrolipoyl dehydrogenase: lpdA (CHL1_000133), lpdA (CHL1_000753), lpdA (CHL1_001694), lpdA (CHL1_002595), lpdA (CHL1_003361).
4) From the substrate of step 2: Glycine + Tetrahydrofolate => Ammonia + 5,10-Methylenetetrahydrofolate. Glycine + Tetrahydrofolate + NAD+ <=> 5,10-Methylenetetrahydrofolate + Ammonia + CO2 + NADH + H+ (R01221, EC 1.4.1.27). Catalysed by glycine cleavage system P protein (glycine dehydrogenase) subunit 1: gcvPA; glycine cleavage system P protein (glycine dehydrogenase) subunit 2: gcvPB; dihydrolipoyl dehydrogenase: lpdA; glycine cleavage system H protein: gcvH (CHL1_000364), gcvH (CHL1_001699).

## Further reactions
  Glycine <=> L-Serine. 5,10-Methylenetetrahydrofolate + Glycine + H2O <=> Tetrahydrofolate + L-Serine (R00945, EC 2.1.2.1). Catalysed by glycine hydroxymethyltransferase: CHL1_002437.
  L-Serine => Pyruvate. L-Serine <=> Pyruvate + Ammonia (R00220, EC 4.3.1.17, 4.3.1.19). Catalysed by L-serine dehydratase: sdaAB (CHL1_000368), sdaAA (CHL1_000369); threonine dehydratase: ilvA (CHL1_002269).
  L-Threonine <=> Glycine. L-Threonine <=> Glycine + Acetaldehyde (R00751, EC 4.1.2.48). Catalysed by threonine aldolase: ltaE (CHL1_001423).
  Betaine => N,N-Dimethylglycine. Betaine + Co(I) corrinoid protein <=> N,N-Dimethylglycine + Methyl-Co(III) corrinoid protein (R12787, EC 2.1.1.376). Catalysed by glycine betaine---corrinoid protein Co-methyltransferase: mtgB (CHL1_003003).
  Glycine <=> L-Allothreonine. L-Allothreonine <=> Glycine + Acetaldehyde (R06171, EC 4.1.2.48). Catalysed by threonine aldolase: ltaE.
  L-Threonine => 2-Oxobutanoate. L-Threonine <=> 2-Oxobutanoate + Ammonia (R00996, EC 4.3.1.19). Catalysed by threonine dehydratase: ilvA.
  L-Serine => L-Tryptophan. L-Serine + Indoleglycerol phosphate <=> L-Tryptophan + D-Glyceraldehyde 3-phosphate + H2O (R02722, EC 4.2.1.20). Catalysed by tryptophan synthase alpha chain: trpA (CHL1_001917); tryptophan synthase beta chain: trpB (CHL1_001918); tryptophan synthase beta chain: CHL1_002990.
  D-Glycerate <=> Hydroxypyruvate. D-Glycerate + NAD+ <=> Hydroxypyruvate + NADH + H+ (R01388, EC 1.1.1.29). Catalysed by glycerate dehydrogenase: CHL1_001276.
  D-Glycerate => 2-Phospho-D-glycerate. D-Glycerate + ATP <=> 2-Phospho-D-glycerate + ADP (R08572, EC 2.7.1.165). Catalysed by glycerate 2-kinase: CHL1_002412.
  2-Phospho-D-glycerate <=> 3-Phospho-D-glycerate (R01518, EC 5.4.2.12). Catalysed by 2,3-bisphosphoglycerate-independent phosphoglycerate mutase: gpmI (CHL1_001082).

The pathway described above: Glycine, serine and threonine metabolism - Acetobacterium wieringae
KEGG pathway awi00260
Class: Metabolism > Amino acid metabolism

Serine is derived from 3-phospho-D-glycerate, an intermediate of glycolysis, and glycine is derived from serine. Threonine is an essential amino acid, which animals cannot synthesize. In bacteria and plants, threonine is derived from aspartate.

## Modules complete in this genome
  Threonine biosynthesis, aspartate => homoserine => threonine (M00018)
